MapMan bin: Amino acid metabolism > degradation > branched-chain amino acid > acyl-CoA dehydrogenase oxidation > ETF electron transfer flavoprotein heterodimer > subunit alpha
Species: Lonicera japonica
Database: MapMan bin assignment (PLAZA 5.0)
Identifier: 4.2.7.8.1.1
Parent bin: Amino acid metabolism > degradation > branched-chain amino acid > acyl-CoA dehydrogenase oxidation > ETF electron transfer flavoprotein heterodimer

Genes assigned to this bin (1):
- Lj8A167T45
